Path2Models BMID000000141621: beta-Alanine metabolism
Organism: Pyrobaculum arsenaticum (strain DSM 13514 / JCM 11321)
8 reactions and 9 genes.
The model assigns no subsystems; reactions are grouped by the KEGG pathway of their KEGG reaction, so a group may be only a fragment of its pathway. Arrows are two-way because the pipeline did not curate directions.

1. S-adenosylmethioninamine:spermidine 3-aminopropyltransferase, EC 2.5.1.16, 2.5.1.22
   H(+) + 5'-S-methyl-5'-thioadenosine + spermine(4+) <-> spermidine(3+) + S-adenosylmethioninaminium  (intracellular)
   Genes: speE [Pars_0284] or MetaCyc_GHGQ_286_MONOMER
   KEGG R02869

2. Propanoyl-CoA:(acceptor) 2,3-oxidoreductase, EC 1.3.8.7, 1.3.99.3
   H(+) + propionyl-CoA(4-) + FAD <-> H(+) + FADH2 + acryloyl-CoA(4-)  (intracellular)
   Genes: PARS_RS10670 [Pars_2103]
   KEGG R00924

3. 3-Hydroxypropionyl-CoA hydro-lyase, EC 4.2.1.116, 4.2.1.17
   H2O + acryloyl-CoA(4-) <-> 3-hydroxypropanoyl-CoA(4-)  (intracellular)
   Genes: MetaCyc_GHGQ_456_MONOMER
   KEGG R03045

4. L-aspartate 1-carboxy-lyase (beta-alanine-forming), EC 4.1.1.11, 4.1.1.15
   H(+) + L-aspartate(1-) <-> CO(2) + beta-alanine zwitterion  (intracellular)
   Genes: PARS_RS02050 [Pars_0404] or MetaCyc_GHGQ_405_MONOMER
   KEGG R00489

5. beta-alanine:2-oxoglutarate aminotransferase, EC 2.6.1.19, 2.6.1.55
   3-oxopropanoate + L-glutamate <-> beta-alanine zwitterion + 2-oxoglutarate  (intracellular)
   Genes: PARS_RS00895 [Pars_0176] or MetaCyc_GHGQ_177_MONOMER
   KEGG R00908

6. L-Alanine:3-oxopropanoate aminotransferase, EC 2.6.1.18
   3-oxopropanoate + L-alanine zwitterion <-> beta-alanine zwitterion + pyruvate  (intracellular)
   Genes: PARS_RS00895 [Pars_0176]
   KEGG R00907

7. 3-Oxopropanoate:NAD+ oxidoreductase (decarboxylating, CoA-acetylating), EC 1.2.1.-, 1.2.1.18, 1.2.1.27
   CoA + 3-oxopropanoate + NAD(+) <-> NADH(2-) + CO(2) + acetyl-CoA(4-)  (intracellular)
   Genes: PARS_RS02585 [Pars_0509]
   KEGG R00705

8. 3-Oxopropanoate:NADP+ oxidoreductase (decarboxylating, CoA-acetylating), EC 1.2.1.-, 1.2.1.18
   CO(2) + acetyl-CoA(4-) + NADPH <-> CoA + 3-oxopropanoate + NADP(+)  (intracellular)
   Genes: PARS_RS02585 [Pars_0509]
   KEGG R00706